# ABC transporters - Fusobacterium polymorphum
KEGG pathway fpol02010
Organism: Fusobacterium polymorphum (Prokaryotes > Bacteria > Fusobacteriota > Fusobacterium)
The steps and any description are KEGG's general ones. This genome's genes are matched to them by orthology.
Class: Environmental Information Processing > Membrane transport

[Interactions and regulation (reference wiring, genes placed by orthology)]
Orthophosphoric monoester is linked to the complex of phnC + phnE + phnD (relation type not given).
Alkanesulfonate is linked to the complex of ssuB_2/ssuB_3 + ssuC_2 + ssuA (relation type not given).
Spermidine/Putrescine is linked to the complex of potA_3 + potB + ydcV + potD (relation type not given).
Fe3+ is linked to the complex of malK/ugpC + potH_1/potH_2 + ERS445057_00749 [afuA]/ERS445057_00834 [afuA]/ERS445057_00836 [afuA] (relation type not given).
Lipoprotein is linked to the complex of lolD_1 + lolC (relation type not given).
L-Arginine/L-Lysine/L-Histidine is linked to the complex of artP_2 + artQ + artM_2 (relation type not given).
Lipopolysaccharide is linked to the complex of lptB_1 + lptG + ERS445057_01184 [lptF] (relation type not given).
Betaine/Choline/L-Proline is linked to the complex of potA_2 + opuBC (relation type not given).
L-Valine/L-Leucine/L-Isoleucine is linked to the complex of livF + lptB_2 + ERS445057_02034 [livM] + livH + braC (relation type not given).
D-Methionine is linked to the complex of metN + metP + ERS445057_00694 [metQ]/ERS445057_01604 [metQ] (relation type not given).
Nickel(2+) is linked to the complex of gsiA_5 + gsiA_4 + nikC + nikA_1 (relation type not given).
Zinc cation is linked to the complex of znuC_1 + znuB + adcA/fimA (relation type not given).
Zinc cation/Manganese/Fe2+ is linked to the complex of yusV_2 + mntB_1 + mntB_2 + troA (relation type not given).
Methyl beta-D-galactoside is linked to the complex of mglA + mglC + mglB (relation type not given).
Nickel is linked to ERS445057_00146 [cbiK]/ERS445057_01286 [cbiK] (relation type not given).
Biotin is linked to bioY (relation type not given).
Biotin is linked to the complex of ecfT + ecfA1_1 + bioY + ecfA2 (relation type not given).

[Genes]
ssuA (ERS445057_01178): Putative aliphatic sulfonates-binding protein precursor [K15553]
ssuC_2 (ERS445057_01176): Putative aliphatic sulfonates transport permease protein ssuC [K15554]
ssuB_2 (ERS445057_01177): Aliphatic sulfonates import ATP-binding protein SsuB [K15555; EC 7.6.2.14]
ssuB_3 (ERS445057_01323): Aliphatic sulfonates import ATP-binding protein SsuB [K15555; EC 7.6.2.14]
ERS445057_00749: ABC-type thiamine transport system%2C periplasmic component [K02012]
ERS445057_00834: 2-aminoethylphosphonate ABC transporter substrate-binding protein [K02012]
ERS445057_00836: 2-aminoethylphosphonate ABC transporter substrate-binding protein [K02012]
potH_1 (ERS445057_00750): Putrescine transport system permease protein PotH [K02011]
potH_2 (ERS445057_00838): Putrescine transport system permease protein PotH [K02011]
malK (ERS445057_00751): Maltose/maltodextrin import ATP-binding protein MalK [K02010; EC 7.2.2.7]
ugpC (ERS445057_00837): sn-glycerol-3-phosphate import ATP-binding protein UgpC [K02010; EC 7.2.2.7]
potD (ERS445057_01640): Spermidine/putrescine-binding periplasmic protein precursor [K11069]
ydcV (ERS445057_00246): Inner membrane ABC transporter permease protein ydcV [K11070]
potB (ERS445057_00247): Spermidine/putrescine transport system permease protein PotB [K11071]
potA_3 (ERS445057_00248): Spermidine/putrescine import ATP-binding protein PotA [K11072; EC 7.6.2.11]
opuBC (ERS445057_00115): Choline-binding protein precursor [K05845, K05846]
potA_2 (ERS445057_00116): Spermidine/putrescine import ATP-binding protein PotA [K05847; EC 7.6.2.9]
mglB (ERS445057_01029): D-galactose/D-glucose-binding protein [K10540]
mglC (ERS445057_01027): Galactoside transport system permease protein mglC [K10541]
mglA (ERS445057_01028): Galactose/methyl galactoside import ATP-binding protein MglA [K10542; EC 7.5.2.11]
phnD (ERS445057_01061): Phosphate-import protein phnD precursor [K02044]
phnE (ERS445057_01059): Phosphate-import permease protein phnE [K02042]
phnC (ERS445057_01060): Phosphate-import ATP-binding protein PhnC [K02041; EC 7.3.2.2]
artP_2 (ERS445057_01420): Arginine-binding extracellular protein ArtP precursor [K23059]
artQ (ERS445057_01418): Arginine transport system permease protein ArtQ [K17077]
artM_2 (ERS445057_01419): Arginine transport ATP-binding protein ArtM [K23060; EC 7.4.2.1]
braC (ERS445057_02036): Leucine-%2C isoleucine-%2C valine-%2C threonine-%2C and alanine-binding protein precursor [K01999]
livH (ERS445057_02035): LIV-I protein H [K01997]
ERS445057_02034: leucine/isoleucine/valine transporter permease subunit [K01998]
lptB_2 (ERS445057_02033): Lipopolysaccharide export system ATP-binding protein LptB [K01995]
livF (ERS445057_02032): LIV-I protein F [K01996]
ERS445057_00694: 29 kDa protein [K02073]
ERS445057_01604: 29 kDa protein [K02073]
metP (ERS445057_01603): Methionine import system permease protein MetP [K02072]
metN (ERS445057_01602): Methionine import ATP-binding protein MetN [K02071]
nikA_1 (ERS445057_01006): Nickel-binding periplasmic protein precursor [K15584]
nikC (ERS445057_01009): Nickel transport system permease protein nikC [K15586]
gsiA_4 (ERS445057_01010): Glutathione import ATP-binding protein GsiA [K15587; EC 7.2.2.11]
gsiA_5 (ERS445057_01011): Glutathione import ATP-binding protein GsiA [K10824; EC 7.2.2.11]
adcA (ERS445057_00234): Probable zinc transport system zinc-binding lipoprotein AdcA precursor [K09815]
fimA (ERS445057_00233): Saliva-binding protein [K09815]
znuB (ERS445057_00236): High-affinity zinc uptake system membrane protein znuB [K09816]
znuC_1 (ERS445057_00235): Zinc import ATP-binding protein ZnuC [K09817; EC 7.2.2.20]
troA (ERS445057_01587): Tromp-1 [K11707]
mntB_2 (ERS445057_01583): Manganese transport system membrane protein mntB [K11708]
mntB_1 (ERS445057_01582): Manganese transport system membrane protein mntB [K11709]
yusV_2 (ERS445057_01584): Probable siderophore transport system ATP-binding protein YusV [K11710; EC 7.2.2.5]
ERS445057_00146: Nickel uptake substrate-specific transmembrane region [K10094]
ERS445057_01286: Nickel uptake substrate-specific transmembrane region [K10094]
bioY (ERS445057_00122): Biotin ECF transporter S component BioY [K03523]
ecfT (ERS445057_00119): Energy-coupling factor transporter transmembrane protein EcfT [K16785]
ecfA1_1 (ERS445057_00121): Energy-coupling factor transporter ATP-binding protein EcfA1 [K16786; EC 7.-.-.-]
ecfA2 (ERS445057_00120): Energy-coupling factor transporter ATP-binding protein EcfA2 [K16787; EC 7.-.-.-]
lolC (ERS445057_01679): Lipoprotein-releasing system transmembrane protein lolC [K09808]
lolD_1 (ERS445057_01678): Lipoprotein-releasing system ATP-binding protein LolD [K09810; EC 7.6.2.-]
ERS445057_01184: lipopolysaccharide ABC transporter permease LptF [K07091]
lptG (ERS445057_01185): Lipopolysaccharide export system permease protein lptG [K11720]
lptB_1 (ERS445057_01547): Lipopolysaccharide export system ATP-binding protein LptB [K06861; EC 7.5.2.5]
ERS445057_00704: Uncharacterised protein [K09811]
ERS445057_01646: Putative multidrug export ATP-binding/permease protein SAV1866 [K14698; EC 7.-.-.-]
ERS445057_01645: Putative multidrug export ATP-binding/permease protein SAV1866 [K14699; EC 7.-.-.-]
ERS445057_02040: Putative multidrug export ATP-binding/permease protein SAV1866 [K18887]
yheH (ERS445057_02041): Probable multidrug resistance ABC transporter ATP-binding/permease protein YheH [K18888]
